Gut microbiome atlas model msp_0402: Purine metabolism
Organism: unclassified Lachnoclostridium (metagenomic species pangenome msp_0402)
75 reactions.
The model file names no subsystems; reactions are grouped by the subsystem or pathway that their identifiers have in BiGG, VMH, KEGG or MetaCyc, so a group may be only a fragment of its pathway.

reaction | equation | compartment | EC | gene rule | PMID
ATP phosphohydrolase (protein-secreting) | H2O + ATP -> ADP + Phosphate + H+ | cytosol | 3.6.1.3, 3.6.1.5, 3.6.1.8, 3.6.1.15, 3.6.3.1, 3.6.3.2, 3.6.3.3, 3.6.3.4, 3.6.3.5, 3.6.3.6, 3.6.3.7, 3.6.3.8, 3.6.3.9, 3.6.3.10, 3.6.3.11, 3.6.3.12, 3.6.3.14, 3.6.3.15, 3.6.3.16, 3.6.3.17, 3.6.3.18, 3.6.3.19, 3.6.3.20, 3.6.3.21, 3.6.3.22, 3.6.3.23, 3.6.3.24, 3.6.3.25, 3.6.3.26, 3.6.3.27, 3.6.3.28, 3.6.3.29, 3.6.3.30, 3.6.3.31, 3.6.3.32, 3.6.3.33, 3.6.3.34, 3.6.3.35, 3.6.3.36, 3.6.3.37, 3.6.3.38, 3.6.3.39, 3.6.3.40, 3.6.3.41, 3.6.3.42, 3.6.3.43, 3.6.3.44, 3.6.3.46, 3.6.3.47, 3.6.3.48, 3.6.3.49, 3.6.3.50, 3.6.3.51, 3.6.3.52, 3.6.3.53, 3.6.4.1, 3.6.4.2, 3.6.4.3, 3.6.4.4, 3.6.4.5, 3.6.4.6, 3.6.4.7, 3.6.4.8, 3.6.4.9, 3.6.4.10, 3.6.4.11, 3.6.1.- | - | -
ATP pyrophosphate-lyase (cyclizing) | ATP -> PPi + cAMP | cytosol | 4.6.1.1 | - | -
Adenosine 3',5'-phosphate 5'-nucleotidohydrolase | H2O + cAMP -> AMP | cytosol | 3.1.4.17 | - | -
ATP:AMP phosphotransferase | ATP + AMP <-> 2 ADP | cytosol | 2.7.4.3 | - | -
ATP:carbamate phosphotransferase | ATP + CO2 + NH3 <-> ADP + H+ + Carbamoylphosphate | cytosol | 2.7.2.2 | - | -
AMP phosphoribohydrolase | H2O + AMP <-> ribose-5-phosphate + Adenine | cytosol | 3.2.2.4 | - | -
AMP:pyrophosphate phosphoribosyltransferase | PRPP + Adenine -> PPi + AMP | cytosol | 2.4.2.7, 2.4.2.8 | - | -
Adenosine ribohydrolase | H2O + Adenosine <-> D-Ribose + Adenine | cytosol | 3.2.2.1, 3.2.2.7, 3.2.2.8 | - | -
Guanosine ribohydrolase | H2O + Guanosine <-> D-Ribose + Guanine | cytosol | 3.2.2.1, 3.2.2.8 | - | -
Inosine ribohydrolase | H2O + Inosine <-> D-Ribose + HYXN | cytosol | 3.2.2.1, 3.2.2.2, 3.2.2.8 | - | -
Xanthosine ribohydrolase | H2O + Xanthosine <-> D-Ribose + XAN | cytosol | 3.2.2.1, 3.2.2.8 | - | -
Xanthine:NAD+ oxidoreductase | H2O + NAD + HYXN <-> NADH + H+ + XAN | cytosol | 1.17.1.4, 1.1.1.204 | - | -
xanthine:NAD+ oxidoreductase | H2O + NAD + XAN -> NADH + H+ + Urate | cytosol | 1.17.1.4, 1.1.1.204 | - | -
XMP:pyrophosphate phosphoribosyltransferase | PRPP + XAN -> PPi + XMP | cytosol | 2.4.2.22, 2.4.2.8 | - | -
IMP:NAD+ oxidoreductase | H2O + NAD + IMP <-> NADH + H+ + XMP | cytosol | 1.1.1.205 | - | -
Xanthosine-5'-phosphate:ammonia ligase (AMP-forming) | ATP + NH3 + XMP <-> PPi + AMP + H+ + GMP | cytosol | 6.3.4.1, 6.3.5.2 | - | -
ATP:(d)GMP phosphotransferase | ATP + GMP <-> ADP + GDP | cytosol | 2.7.4.8 | - | -
Guanosine 5'-monophosphate phosphohydrolase | H2O + GMP -> Phosphate + H+ + Guanosine | cytosol | 3.1.3.5, 3.1.3.5 | - | -
guanosine:orthophosphate ribosyltransferase | Phosphate + H+ + Guanosine <-> Guanine + Ribose 1-phosphate | cytosol | 2.4.2.1, 2.4.2.15 | - | -
GMP:pyrophosphate phosphoribosyltransferase | PRPP + Guanine -> PPi + GMP | cytosol | 2.4.2.7, 2.4.2.8, 2.4.2.22 | - | -
Deoxyguanosine:orthophosphate ribosyltransferase | Phosphate + H+ + Deoxyguanosine <-> Guanine + deoxyribose-1-phosphate | cytosol | 2.4.2.1, 2.4.2.4 | - | -
Deoxyadenosine:orthophosphate ribosyltransferase | Phosphate + H+ + Deoxyadenosine <-> Adenine + deoxyribose-1-phosphate | cytosol | 2.4.2.1, 2.4.2.4 | - | -
Adenosine:orthophosphate ribosyltransferase | Phosphate + H+ + Adenosine <-> Adenine + Ribose 1-phosphate | cytosol | 2.4.2.1 | - | -
inosine:orthophosphate ribosyltransferase | Phosphate + H+ + Inosine <-> HYXN + Ribose 1-phosphate | cytosol | 2.4.2.1, 2.4.2.15 | - | -
IMP:pyrophosphate phosphoribosyltransferase | PRPP + HYXN -> PPi + IMP | cytosol | 2.4.2.8 | - | -
Inosine 5'-monophosphate phosphohydrolase | H2O + IMP -> Phosphate + H+ + Inosine | cytosol | 3.1.3.5, 3.1.3.5 | - | -
IMP 1,2-hydrolase (decyclizing) | H2O + IMP <-> FAICAR | cytosol | 3.5.4.10 | - | -
IMP:L-aspartate ligase (GDP-forming) | GTP + L-Aspartate + IMP <-> Phosphate + GDP + 2 H+ + Adenylosuccinate | cytosol | 6.3.4.4 | - | -
N6-(1,2-Dicarboxyethyl)AMP AMP-lyase | Adenylosuccinate <-> AMP + Fumarate | cytosol | 4.3.2.2 | - | -
1-(5'-Phosphoribosyl)-5-amino-4-(N-succinocarboxamide)-imidazole | SAICAR <-> Fumarate + AICAR | cytosol | 4.3.2.2 | - | -
10-Formyltetrahydrofolate:5'-phosphoribosyl-5-amino-4- | 10-Formyltetrahydrofolate + AICAR -> Tetrahydrofolate + FAICAR | cytosol | 2.1.2.3 | - | -
Deoxyinosine:orthophosphate ribosyltransferase | Phosphate + H+ + Deoxyinosine <-> HYXN + deoxyribose-1-phosphate | cytosol | 2.4.2.1, 2.4.2.4 | - | -
Xanthosine:orthophosphate ribosyltransferase | Phosphate + H+ + Xanthosine <-> XAN + Ribose 1-phosphate | cytosol | 2.4.2.1 | - | -
Xanthosine-5'-phosphate:L-glutamine amido-ligase (AMP-forming) | H2O + ATP + L-Glutamine + XMP -> PPi + AMP + L-Glutamate + H+ + GMP | cytosol | 6.3.5.2 | - | -
Xanthosine 5'-phosphate phosphohydrolase | H2O + XMP -> Phosphate + H+ + Xanthosine | cytosol | 3.1.3.5, 3.1.3.5 | - | -
Adenosine 5'-monophosphate phosphohydrolase | H2O + AMP -> Phosphate + H+ + Adenosine | cytosol | 3.1.3.5, 3.1.3.5 | - | -
Adenosine aminohydrolase | H2O + H+ + Adenosine -> NH3 + Inosine | cytosol | 3.5.4.4 | - | -
Guanosine 5'-triphosphate pyrophosphohydrolase | H2O + GTP -> PPi + GMP | cytosol | 3.6.1.8, 3.6.1.19 | - | -
ATP:GTP 3'-pyrophosphotransferase | ATP + GTP -> AMP + Guanosine 5'-triphosphate,3'-diphosphate | cytosol | 2.7.6.5 | - | -
Guanosine 3'-diphosphate 5'-triphosphate 5'-phosphohydrolase | H2O + Guanosine 5'-triphosphate,3'-diphosphate -> Phosphate + H+ + Guanosine 3',5'-bis(diphosphate) | cytosol | 3.6.1.11, 3.6.1.40 | - | -
Guanosine-3',5'-bis(diphosphate) 3'-pyrophosphohydrolase | H2O + Guanosine 3',5'-bis(diphosphate) -> PPi + GDP | cytosol | 3.1.7.2 | - | -
GTP:pyruvate O2-phosphotransferase | GDP + Phosphoenolpyruvate -> Pyruvate + GTP | cytosol | 2.7.1.40 | - | -
GTP pyrophosphate-lyase (cyclizing) | GTP -> PPi + cGMP | cytosol | 4.6.1.1, 4.6.1.2 | - | -
ATP:adenylylsulfate 3'-phosphotransferase | ATP + APS -> ADP + 3-phosphoadenylylsulfate | cytosol | 2.7.1.25 | - | -
Inosine 5'-triphosphate pyrophosphohydrolase | H2O + ITP -> PPi + IMP | cytosol | 3.6.1.8, 3.6.1.19 | - | -
(-)-Ureidoglycolate urea-lyase | Ureidoglycolate -> Glyoxalate + Urea | cytosol | 4.3.2.3 | - | -
ADPribose ribophosphohydrolase | H2O + ADPribose -> AMP + ribose-5-phosphate | cytosol | 3.6.1.13 | - | -
5-Phosphoribosylamine:pyrophosphate phosphoribosyltransferase | H2O + L-Glutamine + PRPP -> PPi + L-Glutamate + 5-Phosphoribosylamine | cytosol | 2.4.2.14 | - | -
5-Phospho-D-ribosylamine:glycine ligase (ADP-forming) | ATP + Glycine + 5-Phosphoribosylamine -> ADP + Phosphate + H+ + GAR | cytosol | 6.3.4.13 | - | -
10-Formyltetrahydrofolate:5'-phosphoribosylglycinamide | 10-Formyltetrahydrofolate + GAR -> H+ + Tetrahydrofolate + N-Formyl-GAR | cytosol | 2.1.2.2 | - | -
5'-Phosphoribosylformylglycinamide:L-glutamine amido-ligase | H2O + ATP + L-Glutamine + N-Formyl-GAR -> ADP + Phosphate + L-Glutamate + H+ + 5'-Phosphoribosylformylglycinamidine | cytosol | 6.3.5.3 | - | -
2-(Formamido)-N1-(5-phosphoribosyl)acetamidine cyclo-ligase | ATP + 5'-Phosphoribosylformylglycinamidine <-> ADP + Phosphate + H+ + AIR | cytosol | 6.3.3.1 | - | -
P1,P4-Bis(5'-nucleosyl)-tetraphosphate nucleotidohydrolase | H2O + GppppG -> GTP + GMP | cytosol | 3.6.1.17 | - | -
APS:ATP adenylyltransferase | ATP + APS -> Sulfate + H+ + AppppA | cytosol | 2.7.7.53 | - | -
ADP:ATP adenylyltransferase | Phosphate + H+ + AppppA -> ATP + ADP | cytosol | 2.7.7.53 | - | -
P1,P4-Bis(5'-adenosyl) tetraphosphate nucleotidohydrolase | H2O + AppppA -> ATP + AMP | cytosol | 3.6.1.17 | - | -
allantoate amidinohydrolase (decarboxylating) | H2O + 2 H+ + Allantoate -> CO2 + NH3 + Ureidoglycine | cytosol | 3.5.3.9 | - | -
Deoxyadenosine aminohydrolase | H2O + H+ + Deoxyadenosine -> NH3 + Deoxyinosine | cytosol | 3.5.4.4 | - | -
P1,P4-Bis(5'-nucleosyl)-tetraphosphate nucleotidohydrolase | H2O + XppppX -> XMP + XTP | cytosol | 3.6.1.17 | - | -
XTP pyrophosphohydrolase | H2O + XTP -> PPi + XMP | cytosol | 3.6.1.19 | - | -
2'-Deoxyinosine-5'-triphosphate pyrophosphohydrolase | H2O + dITP -> PPi + dIMP | cytosol | 3.6.1.19 | - | -
2',3'-Cyclic AMP 3'-nucleotidohydrolase | H2O + 2',3'-Cyclic AMP -> 3'-AMP | cytosol | 3.1.4.16 | - | -
3'-Adenosine monophosphate phosphohydrolase | H2O + 3'-AMP -> Phosphate + H+ + Adenosine | cytosol | 3.1.3.6 | - | -
1-(5'-Phosphoribosyl)-5-amino-4-imidazolecarboxamide:pyrophosphate | PRPP + 5-Amino-4-imidazolecarboxyamide -> PPi + AICAR | cytosol | 2.4.2.7 | - | -
1-(5-Phosphoribosyl)-5-amino-4-carboxyimidazole:L-aspartate ligase | ATP + L-Aspartate + 5'-Phosphoribosyl-4-carboxy-5-aminoimidazole -> ADP + Phosphate + 2 H+ + SAICAR | cytosol | 6.3.2.6 | - | -
2',3'-Cyclic GMP 3'-nucleotidohydrolase | H2O + 2',3'-Cyclic GMP -> Gp | cytosol | 3.1.4.16 | - | -
Guanosine 3'-phosphate phosphohydrolase | H2O + Gp -> Phosphate + H+ + Guanosine | cytosol | 3.1.3.6 | - | -
5-carboxyamino-1-(5-phospho-D-ribosyl)imidazole carboxymutase | 5'-Phosphoribosyl-4-carboxy-5-aminoimidazole -> H+ + 5-phosphoribosyl-5-carboxyaminoimidazole | cytosol | 5.4.99.18 | - | -
Ribonucleotide reductase: GDP | GDP + trdrd -> H2O + dGDP + trdox | cytosol | 1.17.4.1 | - | -
dATP:pyruvate O2-phosphotransferase | Phosphoenolpyruvate + dGDP -> Pyruvate + dGTP | cytosol | 2.7.1.40 | - | -
2'-Deoxyguanosine 5'-triphosphate pyrophosphohydrolase | H2O + dGTP -> PPi + dGMP | cytosol | 3.6.1.19 | - | -
2'-Deoxyguanosine 5'-monophosphate phosphohydrolase | H2O + dGMP -> Phosphate + H+ + Deoxyguanosine | cytosol | 3.1.3.5, 3.1.3.5 | - | -
dGTP triphosphohydrolase | H+ + Deoxyguanosine + Triphosphate -> H2O + dGTP | cytosol | 3.1.5.1 | - | -
ATP:(d)GMP phosphotransferase | ATP + dGMP <-> ADP + dGDP | cytosol | 2.7.4.12, 2.7.4.8 | - | -
Ribonucleotide reductase: GTP | GTP + trdrd -> H2O + dGTP + trdox | cytosol | 1.17.4.2 | - | -